Glyoxylate and dicarboxylate metabolism in Lactobacillus collinoides DSM 20515 JCM 1123
Subsystem of EMBL GEMs Lactobacillus collinoides DSM 20515 JCM 1123, a genome-scale metabolic model of Lactobacillus collinoides DSM 20515 JCM 1123. It holds 3 reactions and 2 genes.
The model file names no subsystems; reactions are grouped by the subsystem or pathway that their identifiers have in BiGG, VMH, KEGG or MetaCyc, so a group may be only a fragment of its pathway.

1. Glycolate oxidase (GLYCTO1), EC 1.1.3.15
   Glycolate + O2 -> Glyoxylate + Hydrogen peroxide  (cytosol)
   Genes: WP_054759685.1

2. Glyoxylate oxidase (GLXO1)
   Glyoxylate + H2O + NAD+ -> 2 H+ + NADH + Oxalate  (cytosol)

3. Glycine oxidase (GLYO1), EC 1.4.3.19, 1.4.3.3
   Glycine + H2O + O2 -> Glyoxylate + Hydrogen peroxide + Ammonium  (cytosol)
   Genes: WP_054758502.1